A KEGG organism pathway
Organism: Yersinia massiliensis (Prokaryotes > Bacteria > Enterobacteria > Yersinia)
Projected from a reference pathway through KEGG orthologs, so not all of it need apply to this organism.

## Genes
  DA391_03920: flagellar hook-basal body complex protein FliE [K02408]
  DA391_08940: flagellar hook-basal body complex protein FliE [K02408]
  fliF (DA391_03925): flagellar basal body M-ring protein FliF [K02409]
  DA391_08935: flagellar basal body M-ring protein FliF [K02409]
  DA391_03930: flagellar motor switch protein FliG [K02410]
  DA391_08930: flagellar motor switch protein FliG [K02410]
  DA391_03935: flagellar assembly protein FliH [K02411]
  DA391_08925: flagellar assembly protein FliH [K02411]
  fliI (DA391_03940): flagellum-specific ATP synthase FliL [K02412; EC 7.4.2.8]
  fliI (DA391_08920): flagellum-specific ATP synthase FliL [K02412; EC 7.4.2.8]
  DA391_03945: flagella biosynthesis chaperone FliJ [K02413]
  fliJ (DA391_08915): flagella biosynthesis chaperone FliJ [K02413]
  DA391_03950: hypothetical protein [K02414]
  DA391_08910: flagellar hook-length control protein FliK [K02414]
  DA391_03955: flagellar basal body-associated protein FliL [K02415]
  DA391_08905: flagellar basal body-associated protein FliL [K02415]
  DA391_03960: flagellar motor switch protein FliM [K02416]
  DA391_08900: flagellar motor switch protein FliM [K02416]
  DA391_03965: flagellar motor switch protein FliN [K02417]
  DA391_08895: flagellar motor switch protein FliN [K02417]
  fliO (DA391_03970): flagellar biosynthetic protein FliO [K02418]
  fliO (DA391_08890): flagellar biosynthetic protein FliO [K02418]
  fliP (DA391_03975): flagellar biosynthetic protein FliP [K02419]
  fliP (DA391_08885): flagellar biosynthetic protein FliP [K02419]
  fliQ (DA391_03980): flagellar biosynthetic protein FliQ [K02420]
  fliQ (DA391_08880): flagellar biosynthetic protein FliQ [K02420]
  fliR (DA391_03985): flagellar type III secretion system protein FliR [K02421]
  fliR (DA391_08875): flagellar type III secretion system protein FliR [K02421]
  DA391_03885: flagellar protein FlhE [K03516]
  DA391_08800: flagellar protein FlhE [K03516]
  flhA (DA391_03890): flagellar biosynthesis protein FlhA [K02400]
  flhA (DA391_08795): flagellar biosynthesis protein FlhA [K02400]
  flhB (DA391_03895): flagellar type III secretion system protein FlhB [K02401]
  flhB (DA391_08790): flagellar type III secretion system protein FlhB [K02401]
  flgA (DA391_03755): flagella basal body P-ring formation protein FlgA [K02386]
  DA391_08815: flagellar basal body P-ring formation protein FlgA [K02386]
  DA391_03760: flagellar basal body rod protein FlgB [K02387]
  DA391_08820: flagellar basal body rod protein FlgB [K02387]
  flgC (DA391_03765): flagellar basal body rod protein FlgC [K02388]
  flgC (DA391_08825): flagellar basal body rod protein FlgC [K02388]
  DA391_03770: flagellar biosynthesis protein FlgD [K02389]
  DA391_08830: flagellar hook assembly protein FlgD [K02389]
  DA391_03775: flagellar hook protein FlgE [K02390]
  flgE (DA391_08835): flagellar hook protein FlgE [K02390]
  flgF (DA391_03780): flagellar basal body rod protein FlgF [K02391]
  flgF (DA391_08840): flagellar basal body rod protein FlgF [K02391]
  flgG (DA391_03785): flagellar basal-body rod protein FlgG [K02392]
  flgG (DA391_08845): flagellar basal-body rod protein FlgG [K02392]
  DA391_03790: flagellar basal body L-ring protein FlgH [K02393]
  DA391_08850: flagellar basal body L-ring protein FlgH [K02393]
  flgI (DA391_03795): flagellar basal body P-ring protein FlgI [K02394]
  flgI (DA391_08855): flagellar basal body P-ring protein FlgI [K02394]
  flgJ (DA391_03800): flagellar assembly peptidoglycan hydrolase FlgJ [K02395]
  flgJ (DA391_08860): flagellar assembly peptidoglycan hydrolase FlgJ [K02395]
  DA391_03805: flagellar hook-associated protein FlgK [K02396]
  DA391_08865: flagellar hook-associated protein FlgK [K02396]
  flgL (DA391_03810): flagellar hook-associated protein 3 [K02397]
  flgL (DA391_08870): flagellar hook-filament junction protein FlgL [K02397]
  DA391_02010: flagellin FliC [K02406]
  DA391_03860: flagellin FliC [K02406]
  DA391_09360: flagellin FliC [K02406]
  DA391_03870: flagellar cap protein [K02407]
  DA391_09355: flagellar filament capping protein FliD [K02407]
  fliS (DA391_03875): flagellar export chaperone FliS [K02422]
  fliS (DA391_09350): flagella export chaperone FliS [K02422]
  DA391_03880: flagellar protein FliT [K02423]
  DA391_09345: flagella biosynthesis regulatory protein FliT [K02423]
  motA (DA391_03830): flagellar motor stator protein MotA [K02556]
  motA (DA391_08735): flagellar motor stator protein MotA [K02556]
  DA391_03835: motility protein MotB [K02557]
  DA391_08740: motility protein MotB [K02557]
  flgM (DA391_03750): flagellar biosynthesis anti-sigma factor FlgM [K02398]
  DA391_08810: anti-sigma-28 factor FlgM [K02398]
  DA391_03745: flagellar biosynthesis protein FlgN [K02399]
  DA391_08805: flagellar biosynthesis protein FlgN [K02399]
  DA391_09385: cystine ABC transporter substrate-binding protein [K02424]
  DA391_09375: flagellar regulatory protein FliZ [K02425]
  DA391_02715: RNA polymerase sigma factor RpoD [K03086]
  DA391_03820: flagellar transcriptional regulator FlhD [K02403]
  DA391_08725: flagellar transcriptional regulator FlhD [K02403]
  DA391_03825: flagellar transcriptional regulator FlhC [K02402]
  DA391_08730: flagellar transcriptional regulator FlhC [K02402]
  DA391_02075: RNA polymerase sigma-54 factor [K03092]
  fliA (DA391_03815): RNA polymerase sigma factor FliA [K02405]
  fliA (DA391_09370): RNA polymerase sigma factor FliA [K02405]

The pathway described above: Flagellar assembly - Yersinia massiliensis
KEGG pathway yma02040
Class: Cellular Processes > Cell motility
